EMBL GEMs Sporosarcina koreensis Q1: Pyrimidine catabolism
Organism: Sporosarcina koreensis Q1
3 reactions and 2 genes.
The model file names no subsystems; reactions are grouped by the subsystem or pathway that their identifiers have in BiGG, VMH, KEGG or MetaCyc, so a group may be only a fragment of its pathway.

- 5,6-dihydrouracil + H2O => H+ + N-Carbamoyl-beta-alanine in the cytosol. Dihydropyrimidinase (5,6-dihydrouracil) (EC 3.5.2.2), no gene assigned.
- 2 H+ + H2O + N-Carbamoyl-beta-alanine => Beta-Alanine + CO2 + Ammonium in the cytosol. B-ureidopropionase (EC 3.5.1.6), encoded by WP_060203083.1.
- 5,6-dihydrouracil + NADP+ <=> H+ + NADPH + Uracil in the cytosol. Dihydrouracil dehydrogenase (NADP) (EC 1.3.1.2), encoded by WP_060203076.1.

Genes: WP_060203076.1, WP_060203083.1